Chromatin organisation > DNA methylation > RNA-directed DNA methylation (RdDM) pathway > DNA methylation accessory complex (DDR)
Tripterygium wilfordii, MapMan bin assignment (PLAZA 5.0)

Identifier: 12.5.1.14
Parent bin: Chromatin organisation > DNA methylation > RNA-directed DNA methylation (RdDM) pathway
Child terms with annotated genes: Chromatin organisation > DNA methylation > RNA-directed DNA methylation (RdDM) pathway > DNA methylation accessory complex (DDR) > component DRD1 (2); Chromatin organisation > DNA methylation > RNA-directed DNA methylation (RdDM) pathway > DNA methylation accessory complex (DDR) > component DMS3 (2); Chromatin organisation > DNA methylation > RNA-directed DNA methylation (RdDM) pathway > DNA methylation accessory complex (DDR) > component RDM1 (2)

Chromatin organisation > DNA methylation > RNA-directed DNA methylation (RdDM) pathway > DNA methylation accessory complex (DDR) > component DRD1 (2):
- TWI79G0585
- TWI75G0750

Chromatin organisation > DNA methylation > RNA-directed DNA methylation (RdDM) pathway > DNA methylation accessory complex (DDR) > component DMS3 (2):
TWI14G0383, TWI23G0785

Chromatin organisation > DNA methylation > RNA-directed DNA methylation (RdDM) pathway > DNA methylation accessory complex (DDR) > component RDM1 (2):
- TWI53G1349
- TWI73G1209
